A KEGG organism pathway
Organism: Acetilactobacillus jinshanensis (Prokaryotes > Bacteria > Bacilli > Acetilactobacillus)
The steps and any description are KEGG's general ones. This genome's genes are matched to them by orthology.

Reactions
* L-Tyrosine => L-Tyrosyl-tRNA(Tyr). ATP + L-Tyrosine + tRNA(Tyr) <=> AMP + Diphosphate + L-Tyrosyl-tRNA(Tyr) (R02918, EC 6.1.1.1). Catalysed by tyrosyl-tRNA synthetase: ELX58_02660.
* L-Alanine => L-Alanyl-tRNA. ATP + L-Alanine + tRNA(Ala) <=> AMP + Diphosphate + L-Alanyl-tRNA (R03038, EC 6.1.1.7). Catalysed by alanyl-tRNA synthetase: alaS (ELX58_06400).
* L-Arginine => L-Arginyl-tRNA(Arg). ATP + L-Arginine + tRNA(Arg) <=> AMP + Diphosphate + L-Arginyl-tRNA(Arg) (R03646, EC 6.1.1.19). Catalysed by arginyl-tRNA synthetase: ELX58_06035.
* L-Asparagine => L-Asparaginyl-tRNA(Asn). ATP + L-Asparagine + tRNA(Asn) <=> AMP + Diphosphate + L-Asparaginyl-tRNA(Asn) (R03648, EC 6.1.1.22). Catalysed by asparaginyl-tRNA synthetase: ELX58_02720, ELX58_05275.
* L-Asparaginyl-tRNA(Asn) => L-Aspartyl-tRNA(Asn). L-Asparaginyl-tRNA(Asn) + L-Glutamate + Orthophosphate + ADP <=> L-Aspartyl-tRNA(Asn) + L-Glutamine + ATP + H2O (R04212, EC 6.3.5.6). Catalysed by aspartyl-tRNA(Asn)/glutamyl-tRNA(Gln) amidotransferase subunit A: gatA (ELX58_01505); aspartyl-tRNA(Asn)/glutamyl-tRNA(Gln) amidotransferase subunit B: gatB (ELX58_01510); aspartyl-tRNA(Asn)/glutamyl-tRNA(Gln) amidotransferase subunit C: gatC (ELX58_01500).
* L-Cysteine => L-Cysteinyl-tRNA(Cys). ATP + L-Cysteine + tRNA(Cys) <=> AMP + Diphosphate + L-Cysteinyl-tRNA(Cys) (R03650, EC 6.1.1.16). Catalysed by cysteinyl-tRNA synthetase: ELX58_07040.
* L-Glutamate => L-Glutamyl-tRNA(Gln). ATP + L-Glutamate + tRNA(Gln) <=> AMP + Diphosphate + L-Glutamyl-tRNA(Gln) (R03651, EC 6.1.1.24). Catalysed by nondiscriminating glutamyl-tRNA synthetase: ELX58_07045.
* Glutaminyl-tRNA => L-Glutamyl-tRNA(Gln). Glutaminyl-tRNA + L-Glutamate + Orthophosphate + ADP <=> L-Glutamyl-tRNA(Gln) + L-Glutamine + ATP + H2O (R03905, EC 6.3.5.7). Catalysed by aspartyl-tRNA(Asn)/glutamyl-tRNA(Gln) amidotransferase subunit A: gatA; aspartyl-tRNA(Asn)/glutamyl-tRNA(Gln) amidotransferase subunit B: gatB; aspartyl-tRNA(Asn)/glutamyl-tRNA(Gln) amidotransferase subunit C: gatC.
* Glycine => Glycyl-tRNA(Gly). ATP + Glycine + tRNA(Gly) <=> AMP + Diphosphate + Glycyl-tRNA(Gly) (R03654, EC 6.1.1.14). Catalysed by glycyl-tRNA synthetase alpha chain: glyQ (ELX58_02220); glycyl-tRNA synthetase beta chain: ELX58_02225.
* L-Histidine => L-Histidyl-tRNA(His). ATP + L-Histidine + tRNA(His) <=> AMP + Diphosphate + L-Histidyl-tRNA(His) (R03655, EC 6.1.1.21). Catalysed by histidyl-tRNA synthetase: ELX58_02155.
* L-Isoleucine => L-Isoleucyl-tRNA(Ile). ATP + L-Isoleucine + tRNA(Ile) <=> AMP + Diphosphate + L-Isoleucyl-tRNA(Ile) (R03656, EC 6.1.1.5). Catalysed by isoleucyl-tRNA synthetase: ELX58_01790.
* L-Leucine => L-Leucyl-tRNA. ATP + L-Leucine + tRNA(Leu) <=> AMP + Diphosphate + L-Leucyl-tRNA (R03657, EC 6.1.1.4). Catalysed by leucyl-tRNA synthetase: ELX58_06130.
* L-Lysine => L-Lysyl-tRNA. ATP + L-Lysine + tRNA(Lys) <=> AMP + Diphosphate + L-Lysyl-tRNA (R03658, EC 6.1.1.6). Catalysed by lysyl-tRNA synthetase, class II: lysS (ELX58_07125).
* L-Methionine => L-Methionyl-tRNA. ATP + L-Methionine + tRNA(Met) <=> AMP + Diphosphate + L-Methionyl-tRNA (R03659, EC 6.1.1.10). Catalysed by methionyl-tRNA synthetase: metG (ELX58_07260).
* L-Methionyl-tRNA + 10-Formyltetrahydrofolate <=> Tetrahydrofolate + N-Formylmethionyl-tRNA (R03940, EC 2.1.2.9). Catalysed by methionyl-tRNA formyltransferase: ELX58_05660.
* L-Phenylalanine => L-Phenylalanyl-tRNA(Phe). ATP + L-Phenylalanine + tRNA(Phe) <=> AMP + Diphosphate + L-Phenylalanyl-tRNA(Phe) (R03660, EC 6.1.1.20). Catalysed by phenylalanyl-tRNA synthetase alpha chain: ELX58_05835; phenylalanyl-tRNA synthetase beta chain: ELX58_05830.
* L-Proline => L-Prolyl-tRNA(Pro). ATP + L-Proline + tRNA(Pro) <=> AMP + Diphosphate + L-Prolyl-tRNA(Pro) (R03661, EC 6.1.1.15). Catalysed by prolyl-tRNA synthetase: ELX58_02040.
* L-Serine => L-Seryl-tRNA(Ser). ATP + L-Serine + tRNA(Ser) <=> AMP + Diphosphate + L-Seryl-tRNA(Ser) (R03662, EC 6.1.1.11). Catalysed by seryl-tRNA synthetase: ELX58_01215.
* L-Threonine => L-Threonyl-tRNA(Thr). ATP + L-Threonine + tRNA(Thr) <=> AMP + Diphosphate + L-Threonyl-tRNA(Thr) (R03663, EC 6.1.1.3). Catalysed by threonyl-tRNA synthetase: thrS (ELX58_05925).
* L-Tryptophan => L-Tryptophanyl-tRNA(Trp). ATP + L-Tryptophan + tRNA(Trp) <=> AMP + Diphosphate + L-Tryptophanyl-tRNA(Trp) (R03664, EC 6.1.1.2). Catalysed by tryptophanyl-tRNA synthetase: trpS (ELX58_07280).
* L-Valine => L-Valyl-tRNA(Val). ATP + L-Valine + tRNA(Val) <=> AMP + Diphosphate + L-Valyl-tRNA(Val) (R03665, EC 6.1.1.9). Catalysed by valyl-tRNA synthetase: ELX58_06495.
* L-Aspartate => L-Aspartyl-tRNA(Asp). tRNA(Asp) + L-Aspartate + ATP <=> L-Aspartyl-tRNA(Asp) + Diphosphate + AMP (R05577, EC 6.1.1.12). Catalysed by aspartyl-tRNA synthetase: aspS (ELX58_02160).
* L-Glutamate => L-Glutamyl-tRNA(Glu). tRNA(Glu) + L-Glutamate + ATP <=> L-Glutamyl-tRNA(Glu) + Diphosphate + AMP (R05578, EC 6.1.1.24). Catalysed by nondiscriminating glutamyl-tRNA synthetase: ELX58_07045.
* L-Serine => L-Seryl-tRNA(Sec). ATP + L-Serine + tRNA(Sec) <=> AMP + Diphosphate + L-Seryl-tRNA(Sec) (R08218, EC 6.1.1.11). Catalysed by seryl-tRNA synthetase: ELX58_01215.

Other genes on the map
* ELX58_00680: tRNA-Ala [K14218]
* ELX58_02600: tRNA-Val [K14218]
* ELX58_07110: tRNA-Ala [K14218]
* ELX58_07625: tRNA-Ala [K14218]
* ELX58_01025: tRNA-Arg [K14219]
* ELX58_01250: tRNA-Arg [K14219]
* ELX58_01540: tRNA-Arg [K14219]
* ELX58_05745: tRNA-Arg [K14219]
* ELX58_06240: tRNA-Arg [K14219]
* ELX58_06770: tRNA-Arg [K14219]
* ELX58_00695: tRNA-Asn [K14220]
* ELX58_01645: tRNA-Asn [K14220]
* ELX58_01665: tRNA-Asp [K14221]
* ELX58_06180: tRNA-Asp [K14221]
* ELX58_06210: tRNA-Asp [K14221]
* ELX58_06155: tRNA-Cys [K14222]
* ELX58_00710: tRNA-Gln [K14223]
* ELX58_04960: tRNA-Gln [K14223]
* ELX58_06655: tRNA-Gln [K14223]
* ELX58_01655: tRNA-Glu [K14224]
* ELX58_06185: tRNA-Glu [K14224]
* ELX58_01240: tRNA-Gly [K14225]
* ELX58_06040: tRNA-Gly [K14225]
* ELX58_06200: tRNA-Gly [K14225]
* ELX58_06250: tRNA-Gly [K14225]
* ELX58_04965: tRNA-His [K14226]
* ELX58_06160: tRNA-His [K14226]
* ELX58_00675: tRNA-Ile [K14227]
* ELX58_06195: tRNA-Ile [K14227]
* ELX58_07115: tRNA-Ile [K14227]
* ELX58_07630: tRNA-Ile [K14227]
* ELX58_00740: tRNA-Leu [K14228]
* ELX58_01230: tRNA-Leu [K14228]
* ELX58_01245: tRNA-Leu [K14228]
* ELX58_06105: tRNA-Leu [K14228]
* ELX58_06150: tRNA-Leu [K14228]
* ELX58_06245: tRNA-Leu [K14228]
* ELX58_00070: tRNA-Lys [K14229]
* ELX58_01225: tRNA-Lys [K14229]
* ELX58_03810: tRNA-Lys [K14229]
* ELX58_06260: tRNA-Lys [K14229]
* ELX58_01660: tRNA-Met [K14230]
* ELX58_06215: tRNA-Met [K14230]
* ELX58_06225: tRNA-Met [K14230]
* ELX58_06230: tRNA-Met [K14230]
* ELX58_06175: tRNA-Phe [K14231]
* ELX58_06205: tRNA-Phe [K14231]
* ELX58_01255: tRNA-Pro [K14232]
* ELX58_01260: tRNA-Pro [K14232]
* ELX58_06235: tRNA-Pro [K14232]
* ELX58_01650: tRNA-Ser [K14233]
* ELX58_02485: tRNA-Ser [K14233]
* ELX58_03245: tRNA-Ser [K14233]
* ELX58_06190: tRNA-Ser [K14233]
* ELX58_06220: tRNA-Ser [K14233]
* ELX58_00700: tRNA-Thr [K14234]
* ELX58_01235: tRNA-Thr [K14234]
* ELX58_06255: tRNA-Thr [K14234]
* ELX58_07095: tRNA-Thr [K14234]
* ELX58_06165: tRNA-Trp [K14235]
* ELX58_00705: tRNA-Tyr [K14236]
* ELX58_06170: tRNA-Tyr [K14236]
* ELX58_01220: tRNA-Val [K14237]
* ELX58_05015: tRNA-Val [K14237]
* ELX58_06265: tRNA-Val [K14237]

The pathway described above: Aminoacyl-tRNA biosynthesis - Acetilactobacillus jinshanensis
KEGG pathway lji00970
Class: Genetic Information Processing > Translation
